Metabolic network seed_Seed176299_10 of Agrobacterium fabrum (strain C58 / ATCC 33970) (Agrobacterium tumefaciens (strain C58)): one group of reactions.

- Ferredoxin:NADP+ oxidoreductase (rxn05937): NADP(+) + a reduced ferredoxin [iron-sulfur] cluster <=> NADPH + an oxidized ferredoxin [iron-sulfur] cluster [cytoplasm]. Genes: peg.1481

Group: Oxidoreductases: acting on iron-sulfur proteins as donors (EC 1.18)
